A KEGG organism pathway
Organism: Staphylococcus kloosii (Prokaryotes > Bacteria > Bacilli > Staphylococcus)
The steps and any description are KEGG's general ones. This genome's genes are matched to them by orthology.

[Reactions]
* Phosphatidate => CDP-diacylglycerol. CTP + Phosphatidate <=> Diphosphate + CDP-diacylglycerol (R01799, EC 2.7.7.41). Catalysed by phosphatidate cytidylyltransferase: C7J89_09495.
* 1,2-Diacyl-sn-glycerol => Phosphatidate. ATP + 1,2-Diacyl-sn-glycerol <=> ADP + Phosphatidate (R02240, EC 2.7.1.107). Catalysed by diacylglycerol kinase (ATP): C7J89_05995.
* sn-Glycero-3-phosphocholine => sn-Glycerol 3-phosphate + Choline. sn-Glycero-3-phosphocholine + H2O <=> Choline + sn-Glycerol 3-phosphate (R01030, EC 3.1.4.46). Catalysed by glycerophosphoryl diester phosphodiesterase: C7J89_02235, C7J89_07305, C7J89_10120.
* sn-Glycerol 3-phosphate <=> Glycerone phosphate. sn-Glycerol 3-phosphate + NAD+ <=> Glycerone phosphate + NADH + H+ (R00842, EC 1.1.1.94). Catalysed by glycerol-3-phosphate dehydrogenase (NAD(P)+): C7J89_08460.
* 1-Acyl-sn-glycerol 3-phosphate => Phosphatidate. Phosphatidate + CoA <=> 1-Acyl-sn-glycerol 3-phosphate + Acyl-CoA (R02241, EC 2.3.1.51). Catalysed by 1-acyl-sn-glycerol-3-phosphate acyltransferase: C7J89_07275.
* sn-Glycerol 1-phosphate => Heptaprenylglyceryl phosphate. sn-Glycerol 1-phosphate + all-trans-Heptaprenyl diphosphate <=> Heptaprenylglyceryl phosphate + Diphosphate (R12699, EC 2.5.1.-). Catalysed by heptaprenylglyceryl phosphate synthase: C7J89_05960.
* Heptaprenylglycerol => Diacetylheptaprenylglycerol. Heptaprenylglycerol + 2 Acetyl-CoA <=> Diacetylheptaprenylglycerol + 2 CoA (R12701, EC 2.3.1.-). Catalysed by heptaprenylglycerol acetyltransferase: C7J89_11685.
* sn-Glycerol 3-phosphate <=> Glycerone phosphate. sn-Glycerol 3-phosphate + NADP+ <=> Glycerone phosphate + NADPH + H+ (R00844, EC 1.1.1.94). Catalysed by glycerol-3-phosphate dehydrogenase (NAD(P)+): C7J89_08460.
* sn-Glycerol 3-phosphate <=> Glycerone phosphate. sn-Glycerol 3-phosphate + FAD <=> Glycerone phosphate + FADH2 (R00848, EC 1.1.5.3). Catalysed by glycerol-3-phosphate dehydrogenase: C7J89_09280.
* sn-Glycerol 3-phosphate => CDP-glycerol. CTP + sn-Glycerol 3-phosphate <=> Diphosphate + CDP-glycerol (R00856, EC 2.7.7.39). Catalysed by glycerol-3-phosphate cytidylyltransferase: tagD (C7J89_12240).
* sn-Glycerol 3-phosphate => 1-Acyl-sn-glycerol 3-phosphate. Acyl phosphate + sn-Glycerol 3-phosphate <=> 1-Acyl-sn-glycerol 3-phosphate + Orthophosphate (R12241, EC 2.3.1.275). Catalysed by acyl phosphate:glycerol-3-phosphate acyltransferase: plsY (C7J89_09055).
* sn-Glycero-3-phosphoethanolamine => Ethanolamine + sn-Glycerol 3-phosphate. sn-Glycero-3-phosphoethanolamine + H2O <=> Ethanolamine + sn-Glycerol 3-phosphate (R01470, EC 3.1.4.46). Catalysed by glycerophosphoryl diester phosphodiesterase: C7J89_02235, C7J89_07305, C7J89_10120.
* CDP-diacylglycerol => Phosphatidylglycerophosphate. CDP-diacylglycerol + sn-Glycerol 3-phosphate <=> CMP + Phosphatidylglycerophosphate (R01801, EC 2.7.8.5). Catalysed by CDP-diacylglycerol---glycerol-3-phosphate 3-phosphatidyltransferase: pgsA (C7J89_09370).
* Phosphatidylglycerol => Cardiolipin. 2 Phosphatidylglycerol <=> Cardiolipin + Glycerol (R07390, EC 2.7.8.-). Catalysed by cardiolipin synthase A/B: cls (C7J89_02960), cls (C7J89_05530).

[Other genes on the map]
* C7J89_07100: alpha/beta hydrolase [K01048; EC 3.1.1.5]

This pathway is Glycerophospholipid metabolism - Staphylococcus kloosii.
KEGG pathway skl00564
Class: Metabolism > Lipid metabolism
